Glutathione metabolism in Enterobacter cloacae GGT036
Subsystem of AGORA2 Enterobacter cloacae GGT036, a genome-scale metabolic model of Enterobacter cloacae GGT036, version 2.01. It holds 8 reactions and 14 genes.

- L-3-Cyanoalanine + L-glutamate + H+ ⇌ gamma-Glutamyl-beta-cyanoalanine + H2O in the cytosol. (5-Glutamyl)-peptide:amino-acid 5-glutamyltransferase (EC 2.3.2.2), encoded by Enterobacter_cloacae_GGT036__.RAST.CDS.867 or Enterobacter_cloacae_GGT036__.RAST.CDS.1572 or Enterobacter_cloacae_GGT036__.RAST.CDS.4267. MetaNetX MNXR74185.
- L-3-Cyanoalanine + L-glutamate + 2 H+ → gamma-Glutamyl-3-aminopropiononitrile + CO2 + H2O in the cytosol. (5-Glutamyl)-peptide:amino-acid 5-glutamyltransferase (EC 2.3.2.2), encoded by Enterobacter_cloacae_GGT036__.RAST.CDS.4267 or Enterobacter_cloacae_GGT036__.RAST.CDS.867 or Enterobacter_cloacae_GGT036__.RAST.CDS.1572. MetaNetX MNXR79647.
- L-cysteinylglycine + H2O → L-cysteine + Glycine in the cytosol. Alanyl Aminopeptidase (Cys-Gly) (EC 3.4.11.1, 3.4.11.2, 3.4.11.23, 3.4.13.-, 3.4.13.18), encoded by Enterobacter_cloacae_GGT036__.RAST.CDS.813 or (Enterobacter_cloacae_GGT036__.RAST.CDS.4065 or Enterobacter_cloacae_GGT036__.RAST.CDS.3332) or Enterobacter_cloacae_GGT036__.RAST.CDS.1523 or Enterobacter_cloacae_GGT036__.RAST.CDS.883 or Enterobacter_cloacae_GGT036__.RAST.CDS.1398 or Enterobacter_cloacae_GGT036__.RAST.CDS.3386 or Enterobacter_cloacae_GGT036__.RAST.CDS.1398. Rhea 28786; KEGG R00899; MetaNetX MNXR95828.
- ATP + L-cysteine + L-glutamate → ADP + gamma-L-Glutamyl-L-cysteine + H+ + phosphate in the cytosol. Gamma-Glutamylcysteine Synthetase (EC 6.3.2.2), encoded by Enterobacter_cloacae_GGT036__.RAST.CDS.3540. Rhea 13288; KEGG R00894; MetaNetX MNXR100074.
- ATP + gamma-L-Glutamyl-L-cysteine + Glycine → ADP + Reduced glutathione + H+ + phosphate in the cytosol. Glutathione Synthetase (EC 6.3.2.3), encoded by Enterobacter_cloacae_GGT036__.RAST.CDS.3760. Rhea 13560; KEGG R00497; MetaNetX MNXR100450.
- 2 Reduced glutathione + Hydrogen peroxide → Oxidized glutathione + 2 H2O in the cytosol. Glutathione Peroxidase (EC 1.11.1.9), encoded by Enterobacter_cloacae_GGT036__.RAST.CDS.1812. MetaNetX MNXR2828.
- 2 Reduced glutathione + NADP+ ⇌ Oxidized glutathione + H+ + NADPH in the cytosol. glutathione disulfide reductase (EC 1.8.1.7), encoded by Enterobacter_cloacae_GGT036__.RAST.CDS.4321. MetaNetX MNXR2826.
- L-cysteinylglycine + L-glutamate → Reduced glutathione + H2O in the cytosol. Gamma-glutamyltransferase (EC 2.3.2.2), encoded by Enterobacter_cloacae_GGT036__.RAST.CDS.4267 or Enterobacter_cloacae_GGT036__.RAST.CDS.1572 or Enterobacter_cloacae_GGT036__.RAST.CDS.867. MetaNetX MNXR31648.